One subsystem of EMBL GEMs Virgibacillus alimentarius J18T, a genome-scale metabolic model of Virgibacillus alimentarius J18T: 17 reactions and 19 genes.
The model file names no subsystems; reactions are grouped by the subsystem or pathway that their identifiers have in BiGG, VMH, KEGG or MetaCyc, so a group may be only a fragment of its pathway.

reaction | equation | compartment | EC | gene rule | PMID
Alcohol dehydrogenase (ethanol, NADP) | Ethanol + NADP+ <=> Acetaldehyde + H+ + NADPH | cytosol | 1.1.1.1, 1.1.1.184, 1.1.1.2 | WP_029268195.1 | -
Enolase | D-Glycerate 2-phosphate <=> H2O + Phosphoenolpyruvate | cytosol | 4.2.1.11 | WP_029270434.1 | -
Pyruvate kinase | ADP + H+ + Phosphoenolpyruvate => ATP + Pyruvate | cytosol | 2.7.1.40 | WP_029267317.1 | -
Pyruvate dehydrogenase | CoA + NAD+ + Pyruvate => Acetyl-CoA + CO2 + NADH | cytosol | 2.3.1.12 | (WP_029268333.1 and WP_029268334.1 and WP_029268335.1) or (WP_029268332.1 and WP_029268333.1 and WP_029268334.1 and WP_029268335.1) | -
Glycine-cleavage complex | NAD+ + Dihydrolipolprotein => H+ + NADH + Lipoylprotein | cytosol | 1.8.1.4 | WP_029268335.1 | -
Hexokinase (D-glucose:ATP) | ATP + D-Glucose => ADP + D-Glucose 6-phosphate + H+ | cytosol | 2.7.1.2 | WP_029271105.1 or WP_084178924.1 | -
Glucose-6-phosphate isomerase | D-Glucose 6-phosphate <=> D-Fructose 6-phosphate | cytosol | 5.3.1.9 | WP_029269906.1 | -
Phosphofructokinase | ATP + D-Fructose 6-phosphate => ADP + D-Fructose 1,6-bisphosphate + H+ | cytosol | 2.7.1.11 | WP_029267319.1 | -
Fructose-bisphosphate aldolase | D-Fructose 1,6-bisphosphate <=> Dihydroxyacetone phosphate + Glyceraldehyde 3-phosphate | cytosol | 4.1.2.13 | WP_029271267.1 | -
Triose-phosphate isomerase | Dihydroxyacetone phosphate <=> Glyceraldehyde 3-phosphate | cytosol | 5.3.1.1 | WP_029270438.1 | -
Glyceraldehyde-3-phosphate dehydrogenase | Glyceraldehyde 3-phosphate + NAD+ + Phosphate <=> 3-Phospho-D-glyceroyl phosphate + H+ + NADH | cytosol | 1.2.1.59 | WP_029270442.1 | -
Glyceraldehyde-3-phosphate dehydrogenase (NAD(P)+) (phosphorylating) | 3-Phospho-D-glyceroyl phosphate + H+ + NADPH => Glyceraldehyde 3-phosphate + NADP+ + Phosphate | cytosol | 1.2.1.59 | WP_029267296.1 | -
Fructose-bisphosphatase | D-Fructose 1,6-bisphosphate + H2O => D-Fructose 6-phosphate + Phosphate | cytosol | 3.1.3.11 | WP_029269405.1 | -
Phosphoglycerate mutase | D-Glycerate 2-phosphate <=> 3-Phospho-D-glycerate | cytosol | 5.4.2.12 | WP_029266318.1 | -
Glycogen phosphorylase | Glycogen + Phosphate => D-Glucose 1-phosphate | cytosol | - | - | -
Glucose-1-phosphate adenylyltransferase | ATP + D-Glucose 1-phosphate + H+ => ADPglucose + Diphosphate | cytosol | 2.7.7.27 | WP_029267455.1 | -
Glycogen synthase (ADPGlc) | ADPglucose => ADP + Glycogen + H+ | cytosol | 2.4.1.21 | WP_029267903.1 | -

Genes: WP_029268195.1, WP_029270434.1, WP_029271267.1, WP_029269405.1, WP_029270442.1, WP_029267296.1, WP_029268335.1, WP_029267903.1, WP_029267455.1, WP_029271105.1, WP_084178924.1, WP_029268333.1, WP_029268334.1, WP_029268332.1, WP_029267319.1, WP_029269906.1, WP_029266318.1, WP_029267317.1, WP_029270438.1

Subsystem: Glycolysis / Gluconeogenesis